L-tryptophan biosynthesis in Pararhodobacter marinus

Class: Amino-acid biosynthesis. Proteins placed by automatic annotation (unreviewed entries).

Sub-pathway: L-tryptophan from chorismate
Step 1 of 5: anthranilate synthase (EC 4.1.3.27). Genes: trpE (C4N9_06645, A0A2U2CEX3)
  chorismate + L-glutamine = anthranilate + pyruvate + L-glutamate + H(+) [RHEA:21732]
Step 2 of 5: anthranilate phosphoribosyltransferase (EC 2.4.2.18). Genes: trpD (C4N9_11100, A0A2U2C9K5)
  N-(5-phospho-beta-D-ribosyl)anthranilate + diphosphate = 5-phospho-alpha-D-ribose 1-diphosphate + anthranilate [RHEA:11768]
Step 3 of 5: phosphoribosylanthranilate isomerase (EC 5.3.1.24). Genes: trpF (C4N9_10815, A0A2U2C9F1)
  N-(5-phospho-beta-D-ribosyl)anthranilate = 1-(2-carboxyphenylamino)-1-deoxy-D-ribulose 5-phosphate [RHEA:21540]
Step 4 of 5: indole-3-glycerol-phosphate synthase (EC 4.1.1.48). Genes: trpC (C4N9_10525, A0A2U2C996)
  1-(2-carboxyphenylamino)-1-deoxy-D-ribulose 5-phosphate + H(+) = (1S,2R)-1-C-(indol-3-yl)glycerol 3-phosphate + CO2 + H2O [RHEA:23476]
Step 5 of 5: tryptophan synthase (EC 4.2.1.20). Genes: trpA (C4N9_19825, A0A2U2C4Q2), trpB (C4N9_10830, A0A2U2C9L2)
  (1S,2R)-1-C-(indol-3-yl)glycerol 3-phosphate + L-serine = D-glyceraldehyde 3-phosphate + L-tryptophan + H2O [RHEA:10532]
